# Carbon fixation pathways in prokaryotes - Brevibacterium linens BS258
KEGG pathway bly00720
Organism: Brevibacterium linens BS258 (Prokaryotes > Bacteria > Actinomycetota > Brevibacterium)
The steps and any description are KEGG's general ones. This genome's genes are matched to them by orthology.
Class: Metabolism > Energy metabolism

## Reductive citrate cycle (Arnon-Buchanan cycle) (module M00173, partly present)
Step 1: Acetyl-CoA => Pyruvate. Reaction R01196 or R10866. No gene is listed for this step.
Step 2: Pyruvate => Phosphoenolpyruvate. ATP + Pyruvate + H2O <=> AMP + Phosphoenolpyruvate + Orthophosphate (R00199, EC 2.7.9.2). Catalysed by pyruvate, water dikinase: A2T55_00790, A2T55_06705, A2T55_06710.
Step 3: Phosphoenolpyruvate => Oxaloacetate. Reaction R00345. No gene is listed for this step.
Alternative to steps 2-3: Pyruvate => Oxaloacetate. ATP + Pyruvate + HCO3- <=> ADP + Orthophosphate + Oxaloacetate (R00344, EC 6.4.1.1). Catalysed by pyruvate carboxylase: A2T55_09115.
Step 4: Oxaloacetate => (S)-Malate. Reaction R00342. No gene is listed for this step.
Step 5: (S)-Malate <=> Fumarate. (S)-Malate <=> Fumarate + H2O (R01082, EC 4.2.1.2). Catalysed by fumarate hydratase, class II: aspA (A2T55_07320).
Step 6: Fumarate <=> Succinate. Quinone + Succinate <=> Hydroquinone + Fumarate (R02164, EC 1.3.5.1). Catalysed by succinate dehydrogenase flavoprotein subunit: A2T55_02850, A2T55_12775; succinate dehydrogenase iron-sulfur subunit: A2T55_12780; succinate dehydrogenase cytochrome b subunit: A2T55_12765; succinate dehydrogenase membrane anchor subunit: A2T55_12770.
Step 7: Succinate => Succinyl-CoA. ATP + Succinate + CoA <=> ADP + Orthophosphate + Succinyl-CoA (R00405, EC 6.2.1.5). Catalysed by succinyl-CoA synthetase alpha subunit: A2T55_12710; succinyl-CoA synthetase beta subunit: A2T55_12715.
Step 8: Succinyl-CoA => 2-Oxoglutarate. Reaction R01197. No gene is listed for this step.
Step 9: 2-Oxoglutarate => Isocitrate. Isocitrate + NADP+ <=> 2-Oxoglutarate + CO2 + NADPH + H+ (R00267, EC 1.1.1.42). Catalysed by isocitrate dehydrogenase: A2T55_07785.
Step 10: Isocitrate => cis-Aconitate. Isocitrate <=> cis-Aconitate + H2O (R01900, EC 4.2.1.3). Catalysed by aconitate hydratase A / 2-methylisocitrate dehydratase: acnA (A2T55_10450).
Step 11: cis-Aconitate => Citrate. Citrate <=> cis-Aconitate + H2O (R01325, EC 4.2.1.3). Catalysed by aconitate hydratase A / 2-methylisocitrate dehydratase: acnA.
Step 12: Citrate => (3S)-Citryl-CoA. Reaction R01322. No gene is listed for this step.
Step 13: (3S)-Citryl-CoA => Oxaloacetate + Acetyl-CoA. Reaction R00354. No gene is listed for this step.

## Further reactions
2-Methylfumaryl-CoA <=> 3-Methylfumaryl-CoA (R09283, EC 5.4.1.3). Catalysed by 2-methylfumaryl-CoA isomerase: A2T55_01930.
3-Methylfumaryl-CoA => (3S)-Citramalyl-CoA. 3-Methylfumaryl-CoA + H2O <=> (3S)-Citramalyl-CoA (R09282, EC 4.2.1.153). Catalysed by 3-methylfumaryl-CoA hydratase: A2T55_01925.
Acetoacetyl-CoA => Acetyl-CoA. 2 Acetyl-CoA <=> CoA + Acetoacetyl-CoA (R00238, EC 2.3.1.9). Catalysed by acetyl-CoA C-acetyltransferase: A2T55_01530, A2T55_02190, A2T55_05085, A2T55_08250, A2T55_09425.
Formate + Tetrahydrofolate => 10-Formyltetrahydrofolate. Tetrahydrofolate + Formate + ATP <=> ADP + Orthophosphate + 10-Formyltetrahydrofolate (R00943, EC 6.3.4.3). Catalysed by formate--tetrahydrofolate ligase: A2T55_13680.
10-Formyltetrahydrofolate => 5,10-Methenyltetrahydrofolate. 5,10-Methenyltetrahydrofolate + H2O <=> 10-Formyltetrahydrofolate + H+ (R01655, EC 3.5.4.9). Catalysed by methylenetetrahydrofolate dehydrogenase (NADP+) / methenyltetrahydrofolate cyclohydrolase: A2T55_06115.
5,10-Methenyltetrahydrofolate => 5,10-Methylenetetrahydrofolate. 5,10-Methylenetetrahydrofolate + NADP+ <=> 5,10-Methenyltetrahydrofolate + NADPH (R01220, EC 1.5.1.5). Catalysed by methylenetetrahydrofolate dehydrogenase (NADP+) / methenyltetrahydrofolate cyclohydrolase: A2T55_06115.
5,10-Methylenetetrahydrofolate => 5-Methyltetrahydrofolate. 5-Methyltetrahydrofolate + NAD+ <=> 5,10-Methylenetetrahydrofolate + NADH + H+ (R07168, EC 1.5.1.54). Catalysed by methylenetetrahydrofolate reductase (NADH): A2T55_02490.
Acetate => Acetyl-CoA. ATP + Acetate + CoA <=> AMP + Diphosphate + Acetyl-CoA (R00235, EC 6.2.1.1). Catalysed by acetyl-CoA synthetase: A2T55_00615, A2T55_03950, A2T55_04985, A2T55_11070.
